Organism: Hordeum vulgare
Source: MapMan bin assignment (PLAZA 5.0)

Genes assigned to this bin (2):
- Horvu_MOREX_7H01G603900
- Horvu_MOREX_7H01G479800

MapMan bin: Nutrient uptake > metal homeostasis > copper > uptake transport > copper chaperone (CCH)
Identifier: 25.4.3.2.2
Parent bin: Nutrient uptake > metal homeostasis > copper > uptake transport
